Glycerol degradation via glycerol kinase pathway in Aneurinibacillus aneurinilyticus ATCC 12856

Class: Polyol metabolism. Proteins placed by automatic annotation (unreviewed entries).

Sub-pathway: sn-glycerol 3-phosphate from glycerol
Step 1 of 1: glycerol kinase (EC 2.7.1.30). Genes: glpK (HMPREF0083_05177, U1WVW4)
  glycerol + ATP = sn-glycerol 3-phosphate + ADP + H(+) [RHEA:21644]

Sub-pathway: glycerone phosphate from sn-glycerol 3-phosphate (anaerobic route)
Step 1 of 1: glycerol-3-phosphate dehydrogenase (EC 1.1.5.3). Genes: HMPREF0083_05176 (U1WE47)
  a quinone + sn-glycerol 3-phosphate = dihydroxyacetone phosphate + a quinol [RHEA:18977]
